Pathway: Pyruvate metabolism - Streptococcus toyakuensis
KEGG pathway stoy00620
Organism: Streptococcus toyakuensis (Prokaryotes > Bacteria > Bacilli > Streptococcus)
Genes are placed on KEGG's reference pathway by orthology. The organism may not use every step.
Class: Metabolism > Carbohydrate metabolism

Pyruvate oxidation, pyruvate => acetyl-CoA (module M00307, complete in this genome)
1. Pyruvate + Thiamin diphosphate => 2-(alpha-Hydroxyethyl)thiamine diphosphate. Pyruvate + Thiamin diphosphate <=> 2-(alpha-Hydroxyethyl)thiamine diphosphate + CO2 (R00014, EC 1.2.4.1). Catalysed by pyruvate dehydrogenase E1 component subunit alpha: acoA (STYK_09680); pyruvate dehydrogenase E1 component subunit beta: acoB (STYK_09690).
2. 2-(alpha-Hydroxyethyl)thiamine diphosphate + Enzyme N6-(lipoyl)lysine <=> [Dihydrolipoyllysine-residue acetyltransferase] S-acetyldihydrolipoyllysine + Thiamin diphosphate (R03270, EC 1.2.4.1). Catalysed by pyruvate dehydrogenase E1 component subunit alpha: acoA; pyruvate dehydrogenase E1 component subunit beta: acoB.
3. [Dihydrolipoyllysine-residue acetyltransferase] S-acetyldihydrolipoyllysine <=> Acetyl-CoA + Enzyme N6-(dihydrolipoyl)lysine. Acetyl-CoA + Enzyme N6-(dihydrolipoyl)lysine <=> CoA + [Dihydrolipoyllysine-residue acetyltransferase] S-acetyldihydrolipoyllysine (R02569, EC 2.3.1.12). Catalysed by pyruvate dehydrogenase E2 component (dihydrolipoyllysine-residue acetyltransferase): acoC (STYK_09700).
Alternative to steps 1-3: Pyruvate => Acetyl-CoA. Pyruvate + CoA + NAD+ <=> Acetyl-CoA + CO2 + NADH + H+ (R00209, EC 1.2.1.104). Catalysed by pyruvate dehydrogenase E1 component subunit alpha: acoA; pyruvate dehydrogenase E1 component subunit beta: acoB; dihydrolipoyl dehydrogenase: acoL (STYK_09710); pyruvate dehydrogenase E2 component (dihydrolipoyllysine-residue acetyltransferase): acoC.
4. Enzyme N6-(dihydrolipoyl)lysine <=> Enzyme N6-(lipoyl)lysine. Enzyme N6-(dihydrolipoyl)lysine + NAD+ <=> Enzyme N6-(lipoyl)lysine + NADH + H+ (R07618, EC 1.8.1.4). Catalysed by dihydrolipoyl dehydrogenase: acoL.

Phosphate acetyltransferase-acetate kinase pathway, acetyl-CoA => acetate (module M00579, complete in this genome)
1. Acetyl-CoA <=> Acetyl phosphate. Acetyl-CoA + Orthophosphate <=> CoA + Acetyl phosphate (R00230, EC 2.3.1.8). Catalysed by phosphate acetyltransferase: pta (STYK_11700).
2. Acetyl phosphate <=> Acetate. ATP + Acetate <=> ADP + Acetyl phosphate (R00315, EC 2.7.2.1). Catalysed by acetate kinase: ackA (STYK_01940).

Further reactions
Phosphoenolpyruvate => Oxaloacetate. Orthophosphate + Oxaloacetate <=> H2O + Phosphoenolpyruvate + CO2 (R00345, EC 4.1.1.31). Catalysed by phosphoenolpyruvate carboxylase: ppc (STYK_08910).
Phosphoenolpyruvate => Pyruvate. ATP + Pyruvate <=> ADP + Phosphoenolpyruvate (R00200, EC 2.7.1.40). Catalysed by pyruvate kinase: pykF (STYK_09090).
Pyruvate => Acetyl phosphate. Pyruvate + Orthophosphate + Oxygen <=> Acetyl phosphate + Hydrogen peroxide + CO2 (R00207, EC 1.2.3.3). Catalysed by pyruvate oxidase: spxB (STYK_13800).
Acetyl phosphate => Acetate. Acetyl phosphate + H2O <=> Acetate + Orthophosphate (R00317, EC 3.6.1.7). Catalysed by acylphosphatase: acyP (STYK_02740).
Acetyl-CoA + Formate <=> Pyruvate. Acetyl-CoA + Formate <=> CoA + Pyruvate (R00212, EC 2.3.1.54). Catalysed by formate C-acetyltransferase: pfl (STYK_16970).
Acetyl-CoA => Malonyl-CoA. ATP + Acetyl-CoA + HCO3- <=> ADP + Orthophosphate + Malonyl-CoA (R00742, EC 6.4.1.2). Catalysed by acetyl-CoA carboxylase, biotin carboxylase subunit: STYK_15980; acetyl-CoA carboxylase carboxyl transferase subunit alpha: accA (STYK_15960); acetyl-CoA carboxylase carboxyl transferase subunit beta: accD (STYK_15970); acetyl-CoA carboxylase biotin carboxyl carrier protein: accB (STYK_16000).
Acetyl-CoA => alpha-Isopropylmalate. alpha-Isopropylmalate + CoA <=> Acetyl-CoA + 3-Methyl-2-oxobutanoic acid + H2O (R01213, EC 2.3.3.13). Catalysed by 2-isopropylmalate synthase: leuA (STYK_12260).
Phosphoenolpyruvate => Pyruvate. Nucleoside triphosphate + Pyruvate <=> NDP + Phosphoenolpyruvate (R02320, EC 2.7.1.40). Catalysed by pyruvate kinase: pykF.
(S)-Lactate <=> Pyruvate. (S)-Lactate + NAD+ <=> Pyruvate + NADH + H+ (R00703, EC 1.1.1.27). Catalysed by L-lactate dehydrogenase: ldh (STYK_09100).
Acetaldehyde <=> Acetyl-CoA. Acetaldehyde + CoA + NAD+ <=> Acetyl-CoA + NADH + H+ (R00228, EC 1.2.1.10). Catalysed by acetaldehyde dehydrogenase / alcohol dehydrogenase: adhE (STYK_02050).
Ethanol <=> Acetaldehyde. Ethanol + NAD+ <=> Acetaldehyde + NADH + H+ (R00754, EC 1.1.1.1). Catalysed by acetaldehyde dehydrogenase / alcohol dehydrogenase: adhE; alcohol dehydrogenase, propanol-preferring: adhP (STYK_02330).
(R)-S-Lactoylglutathione => (R)-Lactate. (R)-S-Lactoylglutathione + H2O <=> Glutathione + (R)-Lactate (R01736, EC 3.1.2.6). Catalysed by hydroxyacylglutathione hydrolase: STYK_05810.
(R)-S-Lactoylglutathione <=> Methylglyoxal. (R)-S-Lactoylglutathione <=> Glutathione + Methylglyoxal (R02530, EC 4.4.1.5). Catalysed by lactoylglutathione lyase: STYK_08710.

Modules complete in this genome
Phosphate acetyltransferase-acetate kinase pathway, acetyl-CoA => acetate (M00579)
Pyruvate oxidation, pyruvate => acetyl-CoA (M00307)
